Organism: Microbotryum silenes-dioicae. Proteins placed by automatic annotation (unreviewed entries).

Member: succinate-semialdehyde dehydrogenase (NAD(+)) (EC 1.2.1.24); succinate-semialdehyde dehydrogenase [NAD(P)(+)] (EC 1.2.1.16); succinate-semialdehyde dehydrogenase (NADP(+)) (EC 1.2.1.79). Genes: BQ5605_C004g02689 (BQ5605_C004G02689, A0A2X0MBT2)
  succinate semialdehyde + NAD(+) + H2O = succinate + NADH + 2 H(+) [RHEA:13217]
  succinate semialdehyde + NADP(+) + H2O = succinate + NADPH + 2 H(+) [RHEA:13213]

Pathway: 4-aminobutanoate degradation (amino-acid degradation) in Microbotryum silenes-dioicae.
